Oxidative phosphorylation - Occallatibacter riparius
KEGG pathway orp00190
Organism: Occallatibacter riparius (Prokaryotes > Bacteria > Acidobacteriota > Occallatibacter)
Projected from a reference pathway through KEGG orthologs, so not all of it need apply to this organism.
Only part of this genome's gene assignments is listed here.
Class: Metabolism > Energy metabolism

[Reactions]
  Succinate + Quinone => Fumarate + Hydroquinone. Quinone + Succinate <=> Hydroquinone + Fumarate (R02164, EC 1.3.5.1). Catalysed by succinate dehydrogenase flavoprotein subunit: sdhA (MOP44_22830); succinate dehydrogenase iron-sulfur subunit: sdhB (MOP44_22835).
  Ubiquinone + NADH + H+ => Ubiquinol + NAD+. Ubiquinone + NADH + H+ + 4 H+ <=> Ubiquinol + NAD+ + 4 H+ (R11945, EC 7.1.1.2). Catalysed by NADH-quinone oxidoreductase subunit D: nuoD (MOP44_20340); NADH-quinone oxidoreductase subunit F: nuoF (MOP44_20325); NADH-quinone oxidoreductase subunit H: nuoH (MOP44_20310), nuoH (MOP44_22870); NADH-quinone oxidoreductase subunit I: nuoI (MOP44_14355); NADH-quinone oxidoreductase subunit K: nuoK (MOP44_20300), nuoK (MOP44_22860); NADH-quinone oxidoreductase subunit L: nuoL (MOP44_20295), nuoL (MOP44_22855).

[Other genes on the map]
  ppk1 (MOP44_12300): polyphosphate kinase [K00937; EC 2.7.4.1]
  atpA (MOP44_25435): F-type H+/Na+-transporting ATPase subunit alpha [K02111; EC 7.1.2.2, 7.2.2.1]
  atpD (MOP44_25445): F-type H+/Na+-transporting ATPase subunit beta [K02112; EC 7.1.2.2, 7.2.2.1]
  coxB (MOP44_09740): cytochrome c oxidase subunit II [K02275; EC 7.1.1.9]
  coxB (MOP44_26720): cytochrome c oxidase subunit II [K02275; EC 7.1.1.9]
  ppk2 (MOP44_13240): polyphosphate kinase [K22468; EC 2.7.4.34]

[Modules complete in this genome]
  Cytochrome c oxidase, prokaryotes (M00155)
